Organism: Malaciobacter pacificus. Proteins placed by automatic annotation (unreviewed entries).

Other members. Genes: pdxH (APAC_0939, A0A5C2H9C4)

Pathway: pyridoxal 5'-phosphate salvage (cofactor metabolism) in Malaciobacter pacificus.
